Phosphotransferase system (PTS) - Sedimentisphaera salicampi
KEGG pathway pbp02060
Organism: Sedimentisphaera salicampi (Prokaryotes > Bacteria > Planctomycetota > Sedimentisphaera)
Derived from the reference map by orthology, which does not show that the pathway is active here.
Class: Environmental Information Processing > Membrane transport

[Interactions and regulation (reference wiring, genes placed by orthology)]
* ptsI_1 activates ptsH by phosphorylation.
* pfkB is linked to beta-D-Fructose 1,6-bisphosphate (relation type not given).

[Genes]
* ptsI_1 (STSP1_00855): Phosphoenolpyruvate-protein phosphotransferase [K08483; EC 2.7.3.9]
* ptsH (STSP1_00856): Phosphocarrier protein HPr [K02784]
* pfkB (STSP1_00832): 6-phosphofructokinase isozyme 2 [K00882; EC 2.7.1.56]
* ptsI_2 (STSP1_02174): Phosphoenolpyruvate-protein phosphotransferase [K08484; EC 2.7.3.9]
